Organism: Brassica rapa
Source: MapMan bin assignment (PLAZA 5.0)

Component VPS35 (5):
BraA01t02830Z, BraA02t07064Z, BraA07t28112Z, BraA07t31675Z, BraA09t39896Z

Component VPS29 (2):
BraA06t25670Z, BraA06t25064Z

Component VPS26 (3):
BraA10t43188Z, BraA01t01855Z, BraA02t06165Z

Component VPS26c (1):
BraA06t23646Z

MapMan bin: Vesicle trafficking > endocytic trafficking > Retromer-mediated protein recycling > Retromer complex
Identifier: 22.4.2.1
Parent bin: Vesicle trafficking > endocytic trafficking > Retromer-mediated protein recycling
Child terms with annotated genes: Vesicle trafficking > endocytic trafficking > Retromer-mediated protein recycling > Retromer complex > component VPS35 (5); Vesicle trafficking > endocytic trafficking > Retromer-mediated protein recycling > Retromer complex > component VPS29 (2); Vesicle trafficking > endocytic trafficking > Retromer-mediated protein recycling > Retromer complex > component VPS26 (3); Vesicle trafficking > endocytic trafficking > Retromer-mediated protein recycling > Retromer complex > component VPS26c (1)
